EMBL GEMs Novosphingobium malaysiense MUSC 273: genome-scale metabolic model of Novosphingobium malaysiense MUSC 273
Built automatically with CarveMe from the RefSeq genome (Machado et al. 2018, PMID 30192979).

The model has 1624 reactions, 1171 metabolites and 828 genes. Metabolites by compartment: cytosol 835, periplasm 183, extracellular space 153.
The model file names no subsystems; reactions are grouped by the subsystem or pathway that their identifiers have in BiGG, VMH, KEGG or MetaCyc, so a group may be only a fragment of its pathway.

Subsystems (reactions, genes):
- Exchange and demand reactions: 155, 0
- Cofactor and Prosthetic Group Biosynthesis: 132, 107
- Cell Envelope Biosynthesis: 118, 50
- Glycerophospholipid metabolism: 116, 16
- Transport, Inner Membrane: 105, 32
- Alternate Carbon Metabolism: 92, 79
- Nucleotide Salvage Pathway: 79, 54
- Transport, Outer Membrane Porin: 73, 5
- Transport: 63, 34
- Membrane Lipid Metabolism: 56, 46
- Inorganic Ion Transport and Metabolism: 35, 30
- Transport, extracellular: 30, 16
- Arginine and proline metabolism: 28, 29
- Transport, Outer Membrane: 27, 6
- Oxidative Phosphorylation: 25, 35
- Murein Recycling: 24, 16
- Glycolysis / Gluconeogenesis: 23, 34
- Purine and Pyrimidine Biosynthesis: 21, 22
- Tyrosine, Tryptophan, and Phenylalanine Metabolism: 21, 22
- Valine, leucine, and isoleucine metabolism: 20, 18
- Methionine Metabolism: 15, 13
- Pyruvate metabolism: 14, 18
- Histidine metabolism: 14, 17
- Reactions with no subsystem: 14, 13
- PHAs Metabolism: 14, 1
- Pentose phosphate pathway: 14, 14
- Cysteine Metabolism: 13, 23
- Threonine and Lysine Metabolism: 13, 20
- Folate Metabolism: 13, 11
- Murein Biosynthesis: 12, 6
- Aromatic Compounds Degradation, Toluene Pathway: 11, 5
- Nitrogen metabolism: 11, 19
- Citric Acid Cycle: 10, 10
- Amino acids and related molecules: 9, 4
- Carbohydrates and related molecules: 8, 6
- Glycine and Serine Metabolism: 8, 10
- Alanine and Aspartate Metabolism: 7, 11
- Anaplerotic Reactions: 7, 8
- Tyrosine metabolism: 6, 5
- Aromatic Compound degradation: 6, 5
- Lipids: 6, 6
- Vitamins and Cofactor Biosynthesis: 6, 4
- Lysine metabolism: 6, 4
- 4 hydroxyphenylacetate catabolism: 5, 4
- Glutamate metabolism: 5, 6
- Glucan Metabolism: 5, 3
- Butanoate metabolism: 4, 5
- Amino Acid Metabolism: 4, 5
- Methylglyoxal Metabolism: 4, 9
- Valine, leucine and isoleucine degradation: 4, 5
- Fatty acid activation: 4, 6
- Phosphate and sulfur: 4, 1
- Glycine, serine, alanine, and threonine metabolism: 4, 4
- Glyoxylate Metabolism: 4, 2
- Lipopolysaccharide Biosynthesis / Recycling: 4, 0
- Fatty Acid Degradation: 3, 8
- Nucleotide Metabolism: 3, 3
- TCA cycle: 3, 4
- Redox Metabolism: 3, 5
- Energy Metabolism: 3, 3
- Membrane bioenergetics: 3, 1
- Galactose metabolism: 3, 1
- Central Metabolism: 3, 7
- Nucleotides and nucleic acids: 3, 6
- Propanoate metabolism: 2, 2
- Nucleotides: 2, 3
- Glycerolipid metabolism: 2, 3
- Alternate Carbon and Nitrogen source, Amines and Polyamines Metabolism: 2, 3
- Aromatic Compounds Degradation, B Ketoadipate pathway: 2, 1
- Cellulose Metabolism: 2, 1
- Other Amino Acid Metabolism: 2, 5
- Putative Transporters: 2, 0
- Folate biosynthesis: 2, 1
- Riboflavin metabolism: 2, 2
- Fructose and mannose metabolism: 2, 1
- Photosynthesis: 2, 2
- Glyoxylate and dicarboxylate metabolism: 2, 5
- Glutathione metabolism: 2, 3
- Laminarine Metabolism: 2, 2
- Sugar Metabolism: 2, 1
- Biomass and maintenance functions: 2, 2
- Gluconeogenesis: 2, 3
- Fatty Acid Metabolism: 2, 0
- Respiration: 2, 2
- Benzoate degradation: 1, 3
- Aminosugars metabolism: 1, 0
- Coenzymes and prosthetic groups: 1, 1
- IMP Biosynthesis: 1, 2
- Ubiquinone Biosynthesis: 1, 1
- Glycine, serine and threonine metabolism: 1, 2
- Starch and sucrose metabolism: 1, 1
- Pyrimidine metabolism: 1, 1
- UTP/CTP de novo Synthesis: 1, 1
- Wood Ljungadhl Pathway: 1, 2
- Sulfur metabolism: 1, 1
- Respiratory chain: 1, 2
- Glycolysis: 1, 2
- Membrane Metabolism: 1, 0
- Calvin cycle/Pentose phosphate pathway: 1, 1
- Polyprenyl Metabolism: 1, 1
- Inositol phosphate metabolism: 1, 1
- NAD Metabolism: 1, 2
- Other: 1, 0
- Nitrite metabolism: 1, 1
- Vitamin B6 metabolism: 1, 2
- Pyridoxine Metabolism: 1, 1
- Alternate Carbon source: 1, 0
- Oxidoreduction of electron transfer metabolites: 1, 1
- Cofactor and Prosthetic Group Metabolism: 1, 4
- Tryptophan metabolism: 1, 1

Biomass reaction Biomass reaction: 0.000215957 10-Formyltetrahydrofolate + 0.497466 L-Alanine + 0.000215957 S-Adenosyl-L-methionine + 0.286451 L-Arginine + 0.233442 L-Asparagine + 0.233442 L-Aspartate + 52.4155 ATP + 0.00504062 Calcium + 0.00504062 Chloride + 0.000557809 Coenzyme A + 9.68419e-05 Co2+ + 0.129292 CTP + 0.000686609 Cu2+ + 0.0886878 L-Cysteine + 0.0253397 DATP + 0.0261638 DCTP + 0.0261638 DGTP + 0.0253397 DTTP + 0.000215957 Flavin adenine dinucleotide oxidized + 0.00650293 Fe2+ + 0.00756142 Fe3+ + 0.254849 L-Glutamine + 0.254849 L-Glutamate + 0.59329 Glycine + 0.208303 GTP + 47.0666 H2O + 0.0917461 L-Histidine + 0.281354 L-Isoleucine + 0.189029 Potassium + 0.436303 L-Leucine + 0.332324 L-Lysine + 0.148832 L-Methionine + 0.00840103 Magnesium + 0.000215957 5,10-Methylenetetrahydrofolate + 0.000669178 Mn2+ + 9.68419e-05 Menaquinol 8 + 0.00177318 Nicotinamide adenine dinucleotide + 0.000432883 Nicotinamide adenine dinucleotide phosphate + 0.179414 L-Phenylalanine + 0.214074 L-Proline + 0.000215957 Pyridoxal 5'-phosphate + 0.000215957 Riboflavin + 0.208977 L-Serine + 0.004201 Sulfate + 0.000215957 5,6,7,8-Tetrahydrofolate + 0.000215957 Thiamine diphosphate + 0.245675 L-Threonine + 0.0550478 L-Tryptophan + 0.133541 L-Tyrosine + 0.0968419 Undecaprenyl-diphospho-N-acetylmuramoyl-(N-acetylglucosamine)-L-ala-D-glu-meso-2,6-diaminopimeloyl-D-ala-D-ala + 0.139553 UTP + 0.409798 L-Valine + 0.000330231 Zinc => 52.2462 ADP + 52.2462 H+ + 52.242 Phosphate + 0.749462 Diphosphate